Respiration in Providencia sneebia DSM 19967
Subsystem of AGORA2 Providencia sneebia DSM 19967, a genome-scale metabolic model of Providencia sneebia DSM 19967, version 2.01. It holds 18 reactions and 6 genes.
Reactions are grouped by the subsystem they have in other AGORA2 strains.

reaction | equation | compartment | EC | gene rule | PMID
ATPS4pp: ATP synthase (four protons for one ATP), periplasmatic | ADP [cytoplasm] + 4 proton [periplasm] + hydrogenphosphate [cytoplasm] -> ATP [cytoplasm] + Water [cytoplasm] + 3 proton [cytoplasm] | several | - | - | -
CYTBDpp: cytochrome oxidase bd (ubiquinol-8: 2 protons), periplasmatic | 2 proton [cytoplasm] + 0.5 O2 [cytoplasm] + Ubiquinol-8 [cytoplasm] -> Water [cytoplasm] + 2 proton [periplasm] + Ubiquinone-8 [cytoplasm] | several | - | - | -
FDH2pp: formate dehydrogenase (quinone-8: 2 protons), periplasmatic | Formate [cytoplasm] + 3 proton [cytoplasm] + Ubiquinone-8 [cytoplasm] -> Carbon dioxide [cytoplasm] + 2 proton [periplasm] + Ubiquinol-8 [cytoplasm] | several | - | - | -
FRDOr: ferredoxin oxidoreductase | Reduced ferredoxin + Nicotinamide adenine dinucleotide phosphate <-> Oxidized ferredoxin + proton + Nicotinamide adenine dinucleotide phosphate - reduced | cytoplasm | 1.18.1.2 | OO7_RS01070 | -
HYD1pp: hydrogenase (ubiquinone-8: 2 protons), periplasmatic | Hydrogen [cytoplasm] + 2 proton [cytoplasm] + Ubiquinone-8 [cytoplasm] -> 2 proton [periplasm] + Ubiquinol-8 [cytoplasm] | several | - | - | -
NADH5: NADH dehydrogenase (ubiquinone-8 ) | proton + Nicotinamide adenine dinucleotide - reduced + Ubiquinone-8 -> Nicotinamide adenine dinucleotide + Ubiquinol-8 | cytoplasm | 1.6.5.3 | OO7_RS10500 | -
NADH6pp: NADH dehydrogenase (ubiquinone-8 & 3.5 protons), periplasmatic | 4.5 proton [cytoplasm] + Nicotinamide adenine dinucleotide - reduced [cytoplasm] + Ubiquinone-8 [cytoplasm] -> 3.5 proton [periplasm] + Nicotinamide adenine dinucleotide [cytoplasm] + Ubiquinol-8 [cytoplasm] | several | - | - | -
NO3R1pp: Nitrate reductase (Ubiquinol-8), periplasmatic | 2 proton [cytoplasm] + Nitrate [cytoplasm] + Ubiquinol-8 [cytoplasm] -> Water [cytoplasm] + 2 proton [periplasm] + Nitrite [cytoplasm] + Ubiquinone-8 [cytoplasm] | several | - | - | -
CYTBD2pp: cytochrome oxidase bd (menaquinol-8: 2 protons), periplasmatic | 2 proton [cytoplasm] + Menaquinol 8 [cytoplasm] + 0.5 O2 [cytoplasm] -> Water [cytoplasm] + 2 proton [periplasm] + Menaquinone 8 [cytoplasm] | several | - | - | -
HYD2pp: Hydrogenase (menaquinone8: 2 protons), periplasmatic | Hydrogen [cytoplasm] + 2 proton [cytoplasm] + Menaquinone 8 [cytoplasm] -> 2 proton [periplasm] + Menaquinol 8 [cytoplasm] | several | - | - | -
DMSOR1: Dimethyl sulfoxide reductase (Menaquinol 8) | Dimethyl sulfoxide + Menaquinol 8 -> Dimethyl sulfide + Water + Menaquinone 8 | cytoplasm | 1.8.5.3 | OO7_RS11170 and unknown gene and OO7_RS11160 | -
NADH10: NADH dehydrogenase (menaquinone-8 & 0 protons) | proton + Menaquinone 8 + Nicotinamide adenine dinucleotide - reduced -> Menaquinol 8 + Nicotinamide adenine dinucleotide | cytoplasm | 1.6.5.3 | OO7_RS10500 | -
NO3R2pp: Nitrate reductase (Menaquinol-8), periplasmatic | 2 proton [cytoplasm] + Menaquinol 8 [cytoplasm] + Nitrate [cytoplasm] -> Water [cytoplasm] + 2 proton [periplasm] + Menaquinone 8 [cytoplasm] + Nitrite [cytoplasm] | several | - | - | -
TMAOR1: Trimethylamine N-oxide reductase (menaquinol 8) | proton + Menaquinol 8 + Trimethylamine N-oxide -> Water + Menaquinone 8 + trimethylamine | cytoplasm | 1.6.6.9 | OO7_RS11160 and unknown gene and OO7_RS11170 | -
DMSOR2: Dimethyl sulfoxide reductase (Demethylmenaquinol 8) | 2-Demethylmenaquinol 8 + Dimethyl sulfoxide -> 2-Demethylmenaquinone 8 + Dimethyl sulfide + Water | cytoplasm | 1.8.5.3 | OO7_RS11170 and OO7_RS11160 and unknown gene | -
HYD3: Hydrogenase (Demethylmenaquinone-8: 2 protons) | 2-Demethylmenaquinone 8 + Hydrogen -> 2-Demethylmenaquinol 8 | cytoplasm | 1.12.99.6 | OO7_RS14460 and OO7_RS14475 | -
TMAOR2: Trimethylamine N-oxide reductase (demethylmenaquinol 8) | 2-Demethylmenaquinol 8 + proton + Trimethylamine N-oxide -> 2-Demethylmenaquinone 8 + Water + trimethylamine | cytoplasm | 1.6.6.9 | OO7_RS11170 and OO7_RS11160 and unknown gene | -
NADH9: NADH dehydrogenase (demethylmenaquinone-8 & 0 protons) | 2-Demethylmenaquinone 8 + proton + Nicotinamide adenine dinucleotide - reduced -> 2-Demethylmenaquinol 8 + Nicotinamide adenine dinucleotide | cytoplasm | 1.6.5.3 | OO7_RS10500 | -